Organism: Aspergillus caelatus. Proteins placed by automatic annotation (unreviewed entries).

Member: phosphatidylethanolamine N-methyltransferase (EC 2.1.1.17). Genes: BDV27DRAFT_119992 (A0A5N7AJM4)
  a 1,2-diacyl-sn-glycero-3-phosphoethanolamine + S-adenosyl-L-methionine = a 1,2-diacyl-sn-glycero-3-phospho-N-methylethanolamine + S-adenosyl-L-homocysteine + H(+) [RHEA:11164]
Member: phosphatidyl-N-methylethanolamine N-methyltransferase (EC 2.1.1.71). Genes: BDV27DRAFT_124981 (A0A5N7ADI7)
  a 1,2-diacyl-sn-glycero-3-phospho-N,N-dimethylethanolamine + S-adenosyl-L-methionine = a 1,2-diacyl-sn-glycero-3-phosphocholine + S-adenosyl-L-homocysteine + H(+) [RHEA:32739]
  a 1,2-diacyl-sn-glycero-3-phospho-N-methylethanolamine + S-adenosyl-L-methionine = a 1,2-diacyl-sn-glycero-3-phospho-N,N-dimethylethanolamine + S-adenosyl-L-homocysteine + H(+) [RHEA:32735]

Pathway: phosphatidylcholine biosynthesis (phospholipid metabolism) in Aspergillus caelatus.
